Gut microbiome atlas model msp_1350, a genome-scale metabolic model of unclassified Prevotella (metagenomic species pangenome msp_1350): subsystems with one or two reactions
The model file names no subsystems; reactions are grouped by the subsystem or pathway that their identifiers have in BiGG, VMH, KEGG or MetaCyc, so a group may be only a fragment of its pathway.

(aminomethyl)phosphonate degradation
- H2O + PPi -> 2 Phosphate + 2 H+ in the cytosol. Pyrophosphate phosphohydrolase (EC 3.6.1.1), no gene assigned.

pyruvate fermentation to acetate and lactate I
- NAD + CoA + Pyruvate -> NADH + CO2 + Acetyl-CoA in the cytosol. pyruvate:NAD+ 2-oxidoreductase (CoA-acetylating) (EC 1.2.4.1, 1.8.1.4, 2.3.1.12, 1.2.1.51), no gene assigned.

superoxide radicals degradation
- 2 O2- -> O2 + H2O2 in the cytosol. Superoxide:superoxide oxidoreductase (EC 1.15.1.1), no gene assigned.

glucose and glucose-1-phosphate degradation
- H2O + Glucose-1-phosphate -> Phosphate + D-Glucose + H+ in the cytosol. D-Glucose-1-phosphate phosphohydrolase (EC 3.1.3.10), no gene assigned.

D-Alanine metabolism
- L-Alanine <-> D-Alanine in the cytosol. L-Alanine racemase (EC 5.1.1.1), no gene assigned.
- ATP + 2 D-Alanine -> ADP + Phosphate + H+ + Ala-Ala in the cytosol. D-AlanineD-Alanine ligase (ADP-forming) (EC 6.3.2.4), no gene assigned.

Synthesis and degradation of ketone bodies
- HMG-CoA <-> Acetyl-CoA + Acetoacetate in the cytosol. (S)-3-Hydroxy-3-methylglutaryl-CoA acetoacetate-lyase (EC 4.1.3.4), no gene assigned.
- Succinyl-CoA + Acetoacetate <-> Succinate + Acetoacetyl-CoA in the cytosol. Succinyl-CoA:3-oxo-acid CoA-transferase (EC 2.8.3.5), no gene assigned.

superpathway of chorismate metabolism
- H2O + GTP -> Formate + H+ + 7,8-Dihydroneopterin 3'-triphosphate in the cytosol. GTP 7,8-8,9-dihydrolase (EC 3.5.4.16), no gene assigned.

S-methyl-5-thio-alpha-D-ribose 1-phosphate degradation II
- MTTL + O-Acetyl-L-homoserine -> Acetate + L-Methionine + H+ in the cytosol. O-Acetyl-L-homoserine acetate-lyase (adding methanethiol) (EC 2.5.1.49, 4.2.99.10), no gene assigned.

Phosphonate and phosphinate metabolism
- Pyruvate + Ciliatine <-> L-Alanine + Phosphonoacetaldehyde in the cytosol. (2-Aminoethyl)phosphonate:pyruvate aminotransferase (EC 2.6.1.37), no gene assigned.
- H2O + Phosphonoacetaldehyde -> Phosphate + Acetaldehyde in the cytosol. 2-Phosphonoacetaldehyde phosphonohydrolase (EC 3.11.1.1), no gene assigned.

beta-alanine biosynthesis II
- ATP + CoA + H+ + Propionate -> PPi + AMP + Propionyl-CoA in the cytosol. Propanoate:CoA ligase (AMP-forming) (EC 6.2.1.17, 6.2.1.1), no gene assigned.

glycerol degradation V
- Phosphoenolpyruvate + Glycerone -> Pyruvate + Glycerone-phosphate in the cytosol. Phosphoenolpyruvate:glycerone phosphotransferase (EC 2.7.1.121), no gene assigned.

choline-O-sulfate degradation
- H2O + Choline sulfate -> Sulfate + H+ + Choline in the cytosol. Choline sulfate sulfohydrolase (EC 3.1.6.6), no gene assigned.

Carbon fixation in photosynthetic organisms
- D-fructose-6-phosphate + Glyceraldehyde3-phosphate <-> D-Xylulose5-phosphate + D-Erythrose4-phosphate in the cytosol. D-Fructose 6-phosphate:D-glyceraldehyde-3-phosphate glycolaldehyde (EC 2.2.1.1), no gene assigned.
- Sedoheptulose 1,7-bisphosphate <-> Glycerone-phosphate + D-Erythrose4-phosphate in the cytosol. Sedoheptulose 1,7-bisphosphate D-glyceraldehyde-3-phosphate-lyase (EC 4.1.2.13), no gene assigned.

superpathway of (Kdo)2-lipid A biosynthesis
- D-Arabinose5-phosphate <-> D-Ribulose5-phosphate in the cytosol. D-Arabinose-5-phosphate ketol-isomerase (EC 5.3.1.13), no gene assigned.

succinoglycan biosynthesis
- UDP-galactose + Undecaprenylphosphate <-> UMP + alpha-D-Galactosyl-diphosphoundecaprenol in the cytosol. UDP galactose:undecaprenyl-phosphate galactose phosphotransferase (EC 2.7.8.6), no gene assigned.

L-idonate degradation
- NADH + H+ + 5-Dehydrogluconate -> NAD + GLCN in the cytosol. D-Gluconate:NAD+ 5-oxidoreductase (EC 1.1.1.69), no gene assigned.
- NADPH + H+ + 5-Dehydrogluconate -> NADP + GLCN in the cytosol. D-Gluconate:NADP+ 5-oxidoreductase (EC 1.1.1.69), no gene assigned.

sedoheptulose bisphosphate bypass
- ATP + Sedoheptulose7-phosphate -> ADP + Sedoheptulose 1,7-bisphosphate in the cytosol. ATP:Sedoheptulose 7-phosphate 1-phosphotransferase (EC 2.7.1.11), no gene assigned.

L-lysine biosynthesis I
- Pyruvate + L-Aspartate4-semialdehyde -> 2 H2O + H+ + Dihydrodipicolinate in the cytosol. L-Aspartate-4-semialdehyde hydro-lyase (adding pyruvate and (EC 4.2.1.52), no gene assigned.

Tyrosine metabolism
- ATP + CoA + H+ + 4-Hydroxyphenylacetate -> PPi + AMP + 4-Hydroxyphenylacetyl-CoA in the cytosol. 4-Hydroxyphenylacetate:CoA ligase (AMP-forming) (EC 6.2.1.30, 6.2.1.-), no gene assigned.

Benzoate degradation
- H+ + 4-Carboxymuconolactone <-> CO2 + 3-oxoadipate-enol-lactone in the cytosol. 4-Carboxymuconolactone carboxy-lyase (EC 4.1.1.44), no gene assigned.
- H2O + 3-oxoadipate-enol-lactone -> H+ + 3-Oxoadipate in the cytosol. 4-Carboxymethylbut-3-en-4-olide enol-lactonohydrolase (EC 3.1.1.24), no gene assigned.

Penicillin and cephalosporin biosynthesis
- H2O + Cephalosporin C -> Acetate + H+ + Deacetylcephalosporin C in the cytosol. Cephalosporin-C acetylhdrolase (EC 3.1.1.41), no gene assigned.
- H2O + Penam -> H+ + Penicilloic acid in the cytosol. Penicillin hydrolase (EC 3.5.2.6), no gene assigned.

L-cysteine degradation III
- HCN + Mercaptopyruvate <-> Pyruvate + H+ + Thiocyanate in the cytosol. 3-mercaptopyruvate:cyanide sulfurtransferase (EC 2.8.1.2), no gene assigned.

Lysine degradation
- H2O + NAD + 4-Trimethylammoniobutanal -> NADH + 2 H+ + gamma-butyrobetaine in the cytosol. 4-Trimethylammoniobutanal:NAD+ 1-oxidoreductase (EC 1.2.1.3, 1.2.1.47), no gene assigned.
- Glycine + 4-Trimethylammoniobutanal <-> 3-Hydroxy-N6,N6,N6-trimethyl-L-lysine in the cytosol. 5,10-Methylenetetrahydrofolate:glycine hydroxymethyltransferase (EC 2.1.2.1, 4.1.2.-), no gene assigned.

superpathway of seleno-compound metabolism
- O-Acetyl-L-serine + Selenide <-> Acetate + H+ + Selenocysteine in the cytosol. O3-Acetyl-L-serine acetate-lyase (adding hydrogen sulfide) (EC 2.5.1.47), no gene assigned.

C5-Branched dibasic acid metabolism
- L-threo-3-Methylaspartate <-> NH3 + Mesaconate in the cytosol. L-threo-3-Methylaspartate ammonia-lyase (EC 4.3.1.2), no gene assigned.

D-Arginine and D-ornithine metabolism
- H2O + NADP + 2,4-Diaminopentanoate <-> NADPH + NH3 + H+ + 2-Amino-4-oxopentanoate in the cytosol. D-threo-2,4-diaminopentanoate:NADP+ oxidoreductase(phosphorylating) (EC 1.2.1.12, 1.4.1.12), no gene assigned.

lactose degradation II
- H2O + 3-Ketolactose -> beta-D-Glucose + 3-Keto-beta-D-galactose in the cytosol. 3-Ketolactose galactohydrolase (EC 3.2.1.23), no gene assigned.

Phenylpropanoid biosynthesis
- H2O + beta-D-Glucosyl-2-coumarinate -> D-Glucose + 2-Coumarinate in the cytosol. beta-D-Glucosyl-2-coumarinate glucohydrolase (EC 3.2.1.21), no gene assigned.
- S-Adenosyl-L-methionine + 5-Hydroxyferuloyl-CoA <-> S-Adenosyl-homocysteine + H+ + Sinapoyl-CoA in the cytosol. S-adenosyl-L-methionine:caffeoyl-CoA 3-O-methyltransferase (EC 2.1.1.104), no gene assigned.

Styrene degradation
- H2O + Acrylamide -> NH3 + Acrylate in the cytosol. AMID5 (EC 3.5.1.4), no gene assigned.
- NH3 + PACT -> 2 H2O + H+ + Benzyl cyanide in the cytosol. phenylacetonitrile aminohydrolase (EC 3.5.5.1), no gene assigned.

poly(ribitol phosphate) wall teichoic acid biosynthesis I (B. subtilis)
- UDP-N-acetyl-D-mannosamine + Undecaprenyl diphospho N-acetyl-glucosamine <-> UDP + N-Acetyl-beta-D-mannosaminyl-1,4-N-acetyl-D- glucosaminyldiphosphoundecaprenol in the cytosol. UDP-N-acetyl-D-mannosamine:N-acetyl-beta-D- (EC 2.4.1.187), no gene assigned.

Aminobenzoate degradation
- H2O + Benzamide -> NH3 + Benzoate in the cytosol. Acylamide aminohydrolase (EC 3.5.1.4), no gene assigned.
- 2 H2O + Cyanobenzene <-> NH3 + Benzoate in the cytosol. Nitrile aminohydrolase (EC 3.5.5.1), no gene assigned.

Butirosin and neomycin biosynthesis
- NADH + FMN + H+ -> NAD + FMNH2 in the cytosol. FMNH2:NAD+ oxidoreductase (EC 1.5.1.29), no gene assigned.
- NADPH + FMN + H+ -> NADP + FMNH2 in the cytosol. FMNH2:NADP+ oxidoreductase (EC 1.5.1.29), no gene assigned.

Caprolactam degradation
- H+ + N-Cyclohexylformamide <-> H2O + Cyclohexyl isocyanide in the cytosol. N-cyclohexylformamide hydro-lyase (EC 4.2.1.103), no gene assigned.
- FADH2 + 5-Carboxy-2-pentenoyl-CoA -> FAD + Adipyl-CoA in the cytosol. dicarboxylate acyl-coa dehydrogenase (c6:0) (EC 1.3.99.-), no gene assigned.

Limonene and pinene degradation
- H2O + NAD + Perillaldehyde -> NADH + 2 H+ + Perillic acid in the cytosol. Aldehyde:NAD+ oxidoreductase (EC 1.2.1.3), no gene assigned.

Biosynthesis of ansamycins
- ribose-5-phosphate + Aminofructose 6-phosphate -> Sedoheptulose7-phosphate + Iminoerythrose 4-phosphate in the cytosol. sedoheptulose-7-phosphate:D-glyceraldehyde-3-phosphate (EC 2.2.1.1), no gene assigned.

Biosynthesis of vancomycin group antibiotics
- H+ + Pyridoxamine phosphate + dTDP 1-ester with (6R)-5,6-dihydro-4-hydroxy-6-methyl-5-oxo-2H-pyran <-> Pyridoxal phosphate + dTDP-3-amino-2,3,6-trideoxy-D-threo-hexopyranos-4-ulose in the cytosol. rxn04480, no gene assigned.

Metabolism of xenobiotics by cytochrome P450
- NADP + 1,2-Dihydronaphthalene-1,2-diol -> NADPH + H+ + 1,2-Naphthalenediol in the cytosol. 1,2-Dihydronaphthalene-1,2-diol dehydrogenase (EC 1.3.1.20), no gene assigned.

Arachidonic acid metabolism
- 2 GSH + 5(S)-HPETE -> H2O + Oxidized glutathione + 5-HETE in the cytosol. Glutathione: 5-HPETE oxidoreductase (EC 1.11.1.9), no gene assigned.
- 2 GSH + 15(S)-HPETE -> H2O + Oxidized glutathione + 15(S)-HETE in the cytosol. Glutathione: 15-HPETE oxidoreductase (EC 1.11.1.9), no gene assigned.

colanic acid building blocks biosynthesis
- GDP-4-dehydro-D-rhamnose <-> GDP-4-keto-6-L-deoxygalactose in the cytosol. rxn04865 (EC 1.1.1.271), no gene assigned.

long-chain fatty acid activation
- ATP + CoA + H+ + Myristic acid -> PPi + AMP + Myristoyl-CoA in the cytosol. fatty-acid--CoA ligase (tetradecanoate) (EC 6.2.1.3), no gene assigned.

N-Glycan biosynthesis
- GDP-mannose + Dolichyl phosphate <-> GDP + Dolichyl phosphate D-mannose in the cytosol. GDPmannose:dolichyl-phosphate O-beta-D-mannosyltransferase (EC 2.4.1.83), no gene assigned.

S-adenosyl-L-methionine cycle I
- S-Ribosylhomocysteine -> Homocysteine + 4-5-dihydroxy-2-3-pentanedione in the cytosol. S-(5-deoxy-D-ribos-5-yl)-L-homocysteine homocysteine-lyase (EC 4.4.1.21), no gene assigned.

Ether lipid metabolism
- Acyl-CoA + 1-Alkyl-sn-glycero-3-phosphate -> CoA + 2-Acyl-1-alkyl-sn-glycero-3-phosphate in the cytosol. Acetyl-CoA:1-alkyl-sn-glycero-3-phosphate 2-O-acetyltransferase (EC 2.3.1.51), no gene assigned.

Glycosphingolipid biosynthesis - ganglio series
- H2O + GM2 -> N-Acetyl-D-chondrosamine + GM3 in the cytosol. N-Acetyl-D-galactosaminyl-(N-acetylneuraminyl)-D-galactosyl-D- (EC 3.2.1.52), no gene assigned.

UREA CYCLE
- 2 ATP + NH3 + H2CO3 -> 2 ADP + Phosphate + H+ + Carbamoylphosphate in the cytosol. rxn07456 (EC 6.3.5.5), no gene assigned.

vancomycin resistance I
- H2O + Ala-Ala <-> 2 D-Alanine in the cytosol. D-Ala-D-Ala dipeptidase (EC 3.4.13.22, 3.4.17.14), no gene assigned.

Biosynthesis of unsaturated fatty acids
- NADPH + H+ + 3-Oxostearoyl-CoA -> NADP + 3-Hydroxystearoyl-CoA in the cytosol. rxn07573 (EC 1.1.1.-), no gene assigned.

Fluorobenzoate degradation
- H2O + 5-Fluoromuconolactone <-> 2 H+ + F- + Maleylacetate in the cytosol. 5-fluoromuconolactone lactonohydrolase (EC 3.1.1.45), no gene assigned.
- H2O + 4-Fluoromuconolactone <-> 2 H+ + F- + Maleylacetate in the cytosol. 4-fluoromuconolactone lactonohydrolase (EC 3.1.1.45), no gene assigned.

enterobacterial common antigen biosynthesis
- UDP-N-acetylglucosamine + Undecaprenylphosphate <-> UMP + Undecaprenyl diphospho N-acetyl-glucosamine in the cytosol. UDP-N-acetylglucosamine:undecaprenylphosphate N-acetylglucosamine -1-phosphate transferase (EC 2.7.8.33), no gene assigned.

superpathway of cytosolic glycolysis (plants), pyruvate dehydrogenase and TCA cycle
- NAD + CoA + 2-Oxoglutarate -> NADH + CO2 + Succinyl-CoA in the cytosol. 2-Oxogluterate dehydrogenase (EC 1.2.4.2, 1.8.1.4, 2.3.1.61), no gene assigned.

superpathway of fatty acid biosynthesis II (plant)
- NADH + H+ + (2E)-Hexadecenoyl-[acp] -> NAD + Palmitoyl-ACP in the cytosol. enoyl-[acyl-carrier-protein] reductase (NADH) (n-C16:0) (EC 1.3.1.9), no gene assigned.
- H2O + Palmitoyl-ACP -> H+ + Palmitate + ACP in the cytosol. fatty-acyl-ACP hydrolase (EC 3.1.2.14), no gene assigned.

palmitate biosynthesis I (animals and fungi)
- NADPH + H+ + (2E)-Hexadecenoyl-[acp] -> NADP + Palmitoyl-ACP in the cytosol. enoyl-[acyl-carrier-protein] reductase (NADPH) (n-C16:0) (EC 1.3.1.10), no gene assigned.

superpathway of branched chain amino acid biosynthesis
- NADPH + H+ + 2-Aceto-2-hydroxybutanoate -> NADP + 2,3-Dihydroxy-3-methylvalerate in the cytosol. ketol-acid reductoisomerase (2-Acetolactate) (EC 1.1.1.86), no gene assigned.

spermine and spermidine degradation I
- Acetyl-CoA + Spermidine -> CoA + H+ + N1-Acetylspermidine in the cytosol. Spermidine acetyltransferase (EC 2.3.1.57), no gene assigned.

superpathway of phospholipid biosynthesis I (bacteria)
- Glycerol-3-phosphate + strcoa -> CoA + 1-octadecanoyl-sn-glycerol 3-phosphate in the cytosol. stearoyl-glycerol-3-phosphate O-acyltransferase (EC 2.3.1.15), no gene assigned.

Flavone and flavonol biosynthesis
- H2O + Luteolin 7-O-[beta-D-glucuronosyl-(1->2)-beta-D-glucuronide]-4'-O-beta-D- glucuronide -> Glucuronate + Luteolin 7-O-beta-D-diglucuronide in the cytosol. beta-D-glucuronoside glucuronosohydrolase (EC 3.2.1.31), no gene assigned.

1,5-anhydrofructose degradation
- NADPH + H+ + 1,5-Anhydro-D-fructose -> NADP + 1,5-Anhydro-D-mannitol in the cytosol. 1,5-anhydro-D-mannitol:NADP+ oxidoreductase (EC 1.1.1.292), no gene assigned.

sulfide oxidation III (persulfide dioxygenase)
- H2O + O2 + S-Sulfanylglutathione -> GSH + Sulfite in the cytosol. S-sulfanylglutathione:oxygen oxidoreductase (EC 1.13.11.18), no gene assigned.

ketogluconate metabolism
- NADP + L-Sorbosonate <-> NADPH + H+ + 2,5-diketo-D-gluconate in the cytosol. 2-dehydro-L-idonate:NADP+ 5-oxidoreductase (EC 1.1.1.274), no gene assigned.

ATP biosynthesis
- ADP [cytosol] + Phosphate [cytosol] + 4 H+ [extracellularC] -> H2O [cytosol] + ATP [cytosol] + 3 H+ [cytosol]. ATP synthase (four protons for one ATP) (periplasm) (EC 3.6.3.14, 7.1.2.2), no gene assigned.

L-leucine degradation I
- ADP + Phosphate + Isovaleryl-CoA -> ATP + CoA + Isovaleric acid in the cytosol. 4-Methyl-2-oxopentanoate:NAD+ oxidoreductase (EC 1.2.1.25), no gene assigned.